Organism: Homo sapiens
Modification: phosphorylation
Evidence: text mining, prediction, high-throughput screens or automatic expansion of pathway diagrams; not curated as such by hand; the effect may be indirect

Proteins and sites reported downstream:
BCAR1: Tyr410 [REACH; PMID 16814111]
BCL2: Ser87 [Sparser; PMID 25826088]
DNM1L: Ser616 [REACH; PMID 34475475]
PTK2: Tyr397 [REACH; PMID 29050226]; Tyr925 [NCI-PID, REACH; PMID 14636584, 16949788, 19272169]
[this protein]: Ser274 [REACH; PMID 27038336]
SRC: Tyr419 [REACH; PMID 21399647]

Upstream protein: PXN
Protein name: Paxillin